A KEGG organism pathway
Organism: Puccinia triticina (wheat leaf rust) (Eukaryotes > Fungi > Basidiomycetes > Pucciniomycetes)
Projected from a reference pathway through KEGG orthologs, so not all of it need apply to this organism.

Genes
- PtA15_12A272: uncharacterized protein [K02981]
- PtA15_3A94: uncharacterized protein [K02985]
- PtA15_18A133: uncharacterized protein [K02984]
- PtA15_14A169: uncharacterized protein [K02987]
- PtA15_16A267: uncharacterized protein [K02989]
- PtA15_5A248: uncharacterized protein [K02989]
- PtA15_6A91: uncharacterized protein [K02991]
- PtA15_3A248: uncharacterized protein [K02993]
- PtA15_7A326: uncharacterized protein [K02993]
- PtA15_17A316: uncharacterized protein [K02995]
- PtA15_11A18: uncharacterized protein [K02997]
- PtA15_6A512: uncharacterized protein [K02947]
- PtA15_5A168: uncharacterized protein [K02949]
- PtA15_1A969: uncharacterized protein [K02951]
- PtA15_6A92: uncharacterized protein [K02953]
- PtA15_14A168: uncharacterized protein [K02955]
- PtA15_2A440: uncharacterized protein [K02958]
- PtA15_8A668: uncharacterized protein [K02957]
- PtA15_3A754: uncharacterized protein [K02960]
- PtA15_8A669: uncharacterized protein [K02962]
- PtA15_8A676: uncharacterized protein [K02962]
- PtA15_9A255: uncharacterized protein [K02964]
- PtA15_17A143: uncharacterized protein [K02966]
- PtA15_5A651: uncharacterized protein [K02966]
- PtA15_1A135: uncharacterized protein [K02969]
- PtA15_10A36: uncharacterized protein [K02971]
- PtA15_12A13: uncharacterized protein [K02973]
- PtA15_13A412: uncharacterized protein [K02974]
- PtA15_6A59: uncharacterized protein [K02975]
- PtA15_3A843: uncharacterized protein [K02976]
- PtA15_6A507: uncharacterized protein [K02978]
- PtA15_14A478: uncharacterized protein [K02977]
- PtA15_11A490: uncharacterized protein [K02979]
- PtA15_17A317: uncharacterized protein [K02980]
- PtA15_6A208: uncharacterized protein [K02983]
- PtA15_8A485: uncharacterized protein [K14753]
- PtA15_5A687: uncharacterized protein [K02967]
- PtA15_18A320: uncharacterized protein [K02986]
- PtA15_14A54: uncharacterized protein [K02988]
- PtA15_1A249: uncharacterized protein [K02990]
- PtA15_13A434: uncharacterized protein [K02994]
- PtA15_12A370: uncharacterized protein [K02996]
- PtA15_5A8: uncharacterized protein [K02946]
- PtA15_6A215: uncharacterized protein [K02948]
- PtA15_3A764: uncharacterized protein [K02950]
- PtA15_2A275: uncharacterized protein [K02952]
- PtA15_11A481: uncharacterized protein [K02954]
- PtA15_15A284: uncharacterized protein [K02956]
- PtA15_15A248: uncharacterized protein [K02961]
- PtA15_9A218: uncharacterized protein [K02963]
- PtA15_3A703: uncharacterized protein [K02965]
- PtA15_15A292: uncharacterized protein [K17402]
- PtA15_2A838: uncharacterized protein [K17408]
- PtA15_8A254: uncharacterized protein [K17411]
- PtA15_7A500: uncharacterized protein [K17413]
- PtA15_12A341: uncharacterized protein [K27290]
- PtA15_15A65: uncharacterized protein [K17417]
- PtA15_17A148: uncharacterized protein [K02925]
- PtA15_4A272: uncharacterized protein [K02930]
- PtA15_9A109: uncharacterized protein [K02932]
- PtA15_18A147: uncharacterized protein [K02934]
- PtA15_1A97: uncharacterized protein [K02934]
- PtA15_10A109: uncharacterized protein [K02937]
- PtA15_13A220: uncharacterized protein [K02936]
- PtA15_15A250: uncharacterized protein [K02938]
- PtA15_4A497: uncharacterized protein [K02940]
- PtA15_9A259: uncharacterized protein [K02866]
- PtA15_5A244: uncharacterized protein [K02865]
- PtA15_7A274: uncharacterized protein [K02868]
- PtA15_8A484: uncharacterized protein [K02870]
- PtA15_10A498: uncharacterized protein [K02873]
- PtA15_7A509: uncharacterized protein [K02873]
- PtA15_1A765: uncharacterized protein [K02872]
- PtA15_1A795: uncharacterized protein [K02872]
- PtA15_8A753: uncharacterized protein [K02875]
- PtA15_4A874: uncharacterized protein [K02877]
- PtA15_9A362: uncharacterized protein [K02877]
- PtA15_8A477: uncharacterized protein [K02880]
- PtA15_8A286: uncharacterized protein [K02883]
- PtA15_9A643: uncharacterized protein [K02882]
- PtA15_9A644: uncharacterized protein [K02882]
- PtA15_9A254: uncharacterized protein [K02885]
- PtA15_11A19: uncharacterized protein [K02889]
- PtA15_10A719: uncharacterized protein [K02891]
- PtA15_2A802: uncharacterized protein [K02894]
- PtA15_1A93: uncharacterized protein [K02893]
- PtA15_15A227: uncharacterized protein [K02896]
- PtA15_15A341: uncharacterized protein [K02896]
- PtA15_18A237: uncharacterized protein [K02896]
- PtA15_10A35: uncharacterized protein [K02898]
- PtA15_18A59: uncharacterized protein [K02901]
- PtA15_9A393: uncharacterized protein [K02900]
- PtA15_6A1: uncharacterized protein [K02903]
- PtA15_3A686: uncharacterized protein [K02908]
- PtA15_4A579: uncharacterized protein [K02910]
- PtA15_13A427: uncharacterized protein [K02912]
- PtA15_8A602: uncharacterized protein [K02912]
- PtA15_11A597: uncharacterized protein [K02915]
- PtA15_11A67: uncharacterized protein [K02915]
- PtA15_18A183: uncharacterized protein [K02918]
- PtA15_6A821: uncharacterized protein [K02917]
- PtA15_1A92: uncharacterized protein [K02920]
- PtA15_14A477: uncharacterized protein [K02922]
- PtA15_2A462: uncharacterized protein [K02921]
- PtA15_4A27: uncharacterized protein [K02923]
- PtA15_10A300: uncharacterized protein [K02924]
- PtA15_2A176: uncharacterized protein [K02924]
- PtA15_11A395: uncharacterized protein [K02927]
- PtA15_12A55: uncharacterized protein [K02929]
- PtA15_8A267: uncharacterized protein [K02941]
- PtA15_2A439: uncharacterized protein [K02943]
- PtA15_1A374: uncharacterized protein [K02886]
- PtA15_18A127: uncharacterized protein [K02906]
- PtA15_7A173: uncharacterized protein [K02926]
- PtA15_1A43: uncharacterized protein [K02931]
- PtA15_10A40: uncharacterized protein [K02933]
- PtA15_13A465: uncharacterized protein [K02867]
- PtA15_4A210: uncharacterized protein [K02871]
- PtA15_3A766: uncharacterized protein [K02876]
- PtA15_3A169: uncharacterized protein [K02879]
- PtA15_7A61: uncharacterized protein [K02884]
- PtA15_7A503: uncharacterized protein [K02892]
- PtA15_5A37: uncharacterized protein [K02899]
- PtA15_2A349: uncharacterized protein [K02902]
- PtA15_4A209: uncharacterized protein [K02907]
- PtA15_3A215: uncharacterized protein [K02911]
- PtA15_6A225: uncharacterized protein [K02913]
- PtA15_6A254: uncharacterized protein [K02914]
- PtA15_3A518: uncharacterized protein [K17421]
- PtA15_2A407: uncharacterized protein [K17422]
- PtA15_8A678: uncharacterized protein [K17424]
- PtA15_6A686: uncharacterized protein [K17427]
- PtA15_11A606: uncharacterized protein [K17430]
- PtA15_6A189: uncharacterized protein [K17435]
- PtA15_7A522: uncharacterized protein [K15033; EC 3.1.1.29]
- PtA15_17A126: uncharacterized protein [K17439]

The pathway described above: Ribosome - Puccinia triticina (wheat leaf rust)
KEGG pathway ptrc03010
Class: Genetic Information Processing > Translation
